# Ephb6
Organism: Rattus norvegicus
Protein name: Ephrin type-B receptor 6

Ligands in cell-cell communication lists:
- Efna4: listed by ConnectomeDB2025; inferred from the human pair; PMID 22568954
- Efnb1 (Ephrin-B1): listed by ConnectomeDB2025; inferred from the human pair; PMID 11713248, 22568954
- Efnb2: listed by ConnectomeDB2025; inferred from the human pair; PMID 10648835, 22568954
- Efnb3: listed by ConnectomeDB2025; inferred from the human pair; PMID 22568954